EMBL GEMs Niastella populi 208: Oxidative Phosphorylation
Organism: Niastella populi 208
21 reactions and 41 genes.
The model file names no subsystems; reactions are grouped by the subsystem or pathway that their identifiers have in BiGG, VMH, KEGG or MetaCyc, so a group may be only a fragment of its pathway.

1. Glucose dehydrogenase (ubiquinone-8 as acceptor) (periplasm) (GLCDpp)
   Ubiquinone-8 [cytosol] + D-Glucose [periplasm] + H2O [periplasm] => Ubiquinol-8 [cytosol] + D-Gluconate [periplasm] + H+ [periplasm]
   Genes: WP_081158450.1 or WP_081169323.1 or WP_081169392.1

2. L-Lactate dehydrogenase (ubiquinone) (L_LACD2), EC 1.1.2.3
   L-Lactate + Ubiquinone-8 => Pyruvate + Ubiquinol-8  (cytosol)
   Genes: WP_081168776.1 or (WP_081163534.1 and WP_081165830.1 and WP_081165890.1)

3. NADH dehydrogenase (ubiquinone-8 & 3 protons) (NADH16), EC 1.6.5.3
   4 H+ [cytosol] + NADH [cytosol] + Ubiquinone-8 [cytosol] => NAD+ [cytosol] + Ubiquinol-8 [cytosol] + 3 H+ [extracellular space]
   Genes: WP_081166559.1 and WP_081166563.1 and WP_081166568.1 and WP_081166571.1 and WP_081166576.1 and WP_081166580.1 and WP_081166583.1 and WP_081166587.1 and WP_081166590.1 and WP_081166595.1 and WP_081166598.1 and WP_081166602.1 and WP_081166662.1

4. NADH dehydrogenase (ubiquinone-8 & 3 protons) (periplasm) (NADH16pp), EC 1.6.5.3
   4 H+ [cytosol] + NADH [cytosol] + Ubiquinone-8 [cytosol] => NAD+ [cytosol] + Ubiquinol-8 [cytosol] + 3 H+ [periplasm]
   Genes: WP_081166559.1 and WP_081166563.1 and WP_081166568.1 and WP_081166571.1 and WP_081166576.1 and WP_081166580.1 and WP_081166583.1 and WP_081166587.1 and WP_081166590.1 and WP_081166595.1 and WP_081166598.1 and WP_081166602.1 and WP_081166662.1

5. NADH dehydrogenase (ubiquinone-8 ) (NADH5)
   H+ + NADH + Ubiquinone-8 => NAD+ + Ubiquinol-8  (cytosol)
   Genes: WP_081169487.1 or WP_081171382.1

6. NADPH Quinone Reductase (Ubiquinone-8) (NADPHQR2)
   H+ + NADPH + Ubiquinone-8 => NADP+ + Ubiquinol-8  (cytosol)
   Genes: WP_081171070.1

7. NAD transhydrogenase (NADTRHD), EC 1.6.1.3
   NAD+ + NADPH => NADH + NADP+  (cytosol)
   Genes: (WP_081164228.1 and WP_081164230.1) or (WP_081164228.1 and WP_081164229.1 and WP_081164230.1)

8. Nitrite Reductase (NADH) (NTRIR2x), EC 1.7.1.4
   5 H+ + 3 NADH + Nitrite => 2 H2O + 3 NAD+ + Ammonium  (cytosol)
   Genes: WP_081169031.1 and WP_081169032.1

9. NAD(P) transhydrogenase (THD2), EC 1.6.1.1
   NADH [cytosol] + NADP+ [cytosol] + 2 H+ [extracellular space] => 2 H+ [cytosol] + NAD+ [cytosol] + NADPH [cytosol]
   Genes: WP_081164228.1 and WP_081164230.1

10. NAD(P) transhydrogenase (periplasm) (THD2pp), EC 1.6.1.1
   NADH [cytosol] + NADP+ [cytosol] + 2 H+ [periplasm] => 2 H+ [cytosol] + NAD+ [cytosol] + NADPH [cytosol]
   Genes: WP_081164228.1 and WP_081164230.1

11. Thioredoxin reductase (NADPH) (TRDR), EC 1.8.1.9
   H+ + NADPH + Oxidized thioredoxin => NADP+ + Reduced thioredoxin  (cytosol)
   Genes: WP_081158983.1 or WP_081162982.1 or WP_081164244.1 or WP_081164699.1 or WP_081168886.1 or WP_081169298.1 or WP_081170089.1 or (WP_081167893.1 and WP_081169298.1) or (WP_081169298.1 and WP_081169751.1) or (WP_081169298.1 and WP_081169752.1)

12. Cytochrome oxidase bd (menaquinol-8: 2 protons) (periplasm) (CYTBD2pp)
   2 H+ [cytosol] + Menaquinol 8 [cytosol] + 0.5 O2 [cytosol] => H2O [cytosol] + Menaquinone 8 [cytosol] + 2 H+ [periplasm]
   Genes: WP_081163926.1 and WP_081164164.1 and WP_081164165.1

13. L-Lactate dehydrogenase (menaquinone) (L_LACD3), EC 1.1.2.3
   L-Lactate + Menaquinone 8 => Menaquinol 8 + Pyruvate  (cytosol)
   Genes: WP_081168776.1 or (WP_081163534.1 and WP_081165830.1 and WP_081165890.1)

14. NADH dehydrogenase (menaquinone-8 & 0 protons) (NADH10)
   H+ + Menaquinone 8 + NADH => Menaquinol 8 + NAD+  (cytosol)
   Genes: WP_081171382.1

15. NADH dehydrogenase (menaquinone-8 & 3 protons) (periplasm) (NADH17pp), EC 1.6.5.3
   4 H+ [cytosol] + Menaquinone 8 [cytosol] + NADH [cytosol] => Menaquinol 8 [cytosol] + NAD+ [cytosol] + 3 H+ [periplasm]
   Genes: WP_081166559.1 and WP_081166563.1 and WP_081166568.1 and WP_081166571.1 and WP_081166576.1 and WP_081166580.1 and WP_081166583.1 and WP_081166587.1 and WP_081166590.1 and WP_081166595.1 and WP_081166598.1 and WP_081166602.1 and WP_081166662.1

16. NADH dehydrogenase (menaquinone-8 & 2 protons) (NADH7), EC 1.6.5.3
   3 H+ [cytosol] + Menaquinone 8 [cytosol] + NADH [cytosol] => Menaquinol 8 [cytosol] + NAD+ [cytosol] + 2 H+ [extracellular space]
   Genes: WP_081166559.1 and WP_081166563.1 and WP_081166568.1 and WP_081166571.1 and WP_081166576.1 and WP_081166580.1 and WP_081166583.1 and WP_081166587.1 and WP_081166590.1 and WP_081166595.1 and WP_081166598.1 and WP_081166602.1 and WP_081166662.1

17. Dimethyl sulfoxide reductase (Demethylmenaquinol 8) (DMSOR2e)
   2-Demethylmenaquinol 8 [cytosol] + Dimethyl sulfoxide [extracellular space] => 2-Demethylmenaquinone 8 [cytosol] + Dimethyl sulfide [extracellular space] + H2O [extracellular space]

18. NADH dehydrogenase (demethylmenaquinone-8 & 3 protons) (periplasm) (NADH18pp), EC 1.6.5.3
   2-Demethylmenaquinone 8 [cytosol] + 4 H+ [cytosol] + NADH [cytosol] => 2-Demethylmenaquinol 8 [cytosol] + NAD+ [cytosol] + 3 H+ [periplasm]
   Genes: WP_081166559.1 and WP_081166563.1 and WP_081166568.1 and WP_081166571.1 and WP_081166576.1 and WP_081166580.1 and WP_081166583.1 and WP_081166587.1 and WP_081166590.1 and WP_081166595.1 and WP_081166598.1 and WP_081166602.1 and WP_081166662.1

19. Thiosulfate Dehydrogenase Demethylmenaquinol 8  periplasm (TSULDHpp2)
   2-Demethylmenaquinol 8 [cytosol] + 2 H+ [periplasm] + Thiosulfate [periplasm] => 2-Demethylmenaquinone 8 [cytosol] + 2 H+ [cytosol] + Hydrogen sulfide [periplasm] + Sulfite [periplasm]

20. NADH dehydrogenase (demethylmenaquinone-8 & 2.8 protons) (NADH8), EC 1.6.5.3
   2-Demethylmenaquinone 8 [cytosol] + 3.8 H+ [cytosol] + NADH [cytosol] => 2-Demethylmenaquinol 8 [cytosol] + NAD+ [cytosol] + 2.8 H+ [extracellular space]
   Genes: WP_081166559.1 and WP_081166563.1 and WP_081166568.1 and WP_081166571.1 and WP_081166576.1 and WP_081166580.1 and WP_081166583.1 and WP_081166587.1 and WP_081166590.1 and WP_081166595.1 and WP_081166598.1 and WP_081166602.1 and WP_081166662.1

21. NADH dehydrogenase (demethylmenaquinone-8 & 0 protons) (NADH9)
   2-Demethylmenaquinone 8 + H+ + NADH => 2-Demethylmenaquinol 8 + NAD+  (cytosol)
   Genes: WP_081171382.1